Organism: Pandoraea eparura. Proteins placed by automatic annotation (unreviewed entries).

Member: 3-deoxy-8-phosphooctulonate synthase (EC 2.5.1.55). Genes: kdsA (PEP31012_02404, A0A5E4V368)
  D-arabinose 5-phosphate + phosphoenolpyruvate + H2O = 3-deoxy-alpha-D-manno-2-octulosonate-8-phosphate + phosphate [RHEA:14053]

Pathway: lipopolysaccharide biosynthesis (bacterial outer membrane biogenesis) in Pandoraea eparura.
